Organism: Vitis vinifera

Inferred computationally, by protein orthology, from the curated rice pathway; names of forms and residue numbers follow that pathway's proteins.

Steps:

(1) (-)-(4S)-limonene synthase (plastid)
Inputs: GPP
Outputs: (-)-limonene + PPi
Compartment: plastid stroma
Catalysed by: Vitvi02g01733, (4S)-limonene synthase activity (EC 4.2.3.16)
Where:
  GPP = geranyl diphosphate
  (-)-limonene = (4S)-limonene

Genes (1): Vitvi02g01733

These steps make up the pathway: Monoterpene biosynthesis
Plant Reactome R-VVN-1119274; GO: monoterpene biosynthetic process (GO:0043693)

Part of: Secondary metabolism